A KEGG organism pathway
Organism: Variibacter gotjawalensis (Prokaryotes > Bacteria > Alphaproteobacteria > Variibacter)
Projected from a reference pathway through KEGG orthologs, so not all of it need apply to this organism.

[Reactions]
Palmitoyl-CoA => Hexadecanoic acid. Palmitoyl-CoA + H2O <=> CoA + Hexadecanoic acid (R01274, EC 3.1.2.2, 3.1.2.20, 3.1.2.-). Catalysed by acyl-CoA thioesterase I: GJW-30_1_00470, tesA (GJW-30_1_00949); acyl-CoA thioesterase II: tesB (GJW-30_1_00718); acyl-CoA thioesterase: GJW-30_1_00925.

This pathway is Biosynthesis of unsaturated fatty acids - Variibacter gotjawalensis.
KEGG pathway vgo01040
Class: Metabolism > Lipid metabolism
